Valine, leucine, and isoleucine metabolism in Sulfurimonas denitrificans DSM 1251
Subsystem of EMBL GEMs Sulfurimonas denitrificans DSM 1251, a genome-scale metabolic model of Sulfurimonas denitrificans DSM 1251. It holds 15 reactions and 10 genes.
The model file names no subsystems; reactions are grouped by the subsystem or pathway that their identifiers have in BiGG, VMH, KEGG or MetaCyc, so a group may be only a fragment of its pathway.

1. Acetolactate synthase (ACLS), EC 2.2.1.6
   H+ + 2 Pyruvate => (S)-2-Acetolactate + CO2  (cytosol)
   Genes: WP_011372770.1 and WP_011372771.1

2. Ketol-acid reductoisomerase (2,3-dihydroxy-3-methylbutanoate) (KARA1), EC 1.1.1.86
   (R)-2,3-Dihydroxy-3-methylbutanoate + NADP+ <=> (S)-2-Acetolactate + H+ + NADPH  (cytosol)
   Genes: WP_011372174.1

3. Dihydroxy-acid dehydratase (2,3-dihydroxy-3-methylbutanoate) (DHAD1), EC 4.2.1.9
   (R)-2,3-Dihydroxy-3-methylbutanoate => 3-Methyl-2-oxobutanoate + H2O  (cytosol)
   Genes: WP_011371701.1

4. 2-isopropylmalate synthase (IPPS), EC 2.3.3.13
   3-Methyl-2-oxobutanoate + Acetyl-CoA + H2O => 3-Carboxy-3-hydroxy-4-methylpentanoate + CoA + H+  (cytosol)
   Genes: WP_011373504.1

5. 2-isopropylmalate hydratase (IPPMIb), EC 4.2.1.33
   2-Isopropylmaleate + H2O <=> 3-Carboxy-3-hydroxy-4-methylpentanoate  (cytosol)
   Genes: WP_011372732.1 and WP_011373631.1

6. Valine transaminase (VALTA), EC 2.6.1.6
   2-Oxoglutarate + L-Valine <=> 3-Methyl-2-oxobutanoate + L-Glutamate  (cytosol)
   Genes: WP_011373491.1

7. Isoleucine transaminase (ILETA), EC 2.6.1.42
   2-Oxoglutarate + L-Isoleucine <=> (S)-3-Methyl-2-oxopentanoate + L-Glutamate  (cytosol)
   Genes: WP_011373491.1

8. Leucine transaminase (irreversible) (LEUTAi), EC 2.6.1.67
   4-Methyl-2-oxopentanoate + L-Glutamate => 2-Oxoglutarate + L-Leucine  (cytosol)
   Genes: WP_011373491.1

9. 3-isopropylmalate dehydrogenase (IPMD), EC 1.1.1.85
   3-Carboxy-2-hydroxy-4-methylpentanoate + NAD+ => 3-Carboxy-4-methyl-2-oxopentanoate + H+ + NADH  (cytosol)
   Genes: WP_011372731.1

10. 2-Oxo-4-methyl-3-carboxypentanoate decarboxylation (OMCDC), EC 1.1.1.85
   3-Carboxy-4-methyl-2-oxopentanoate + H+ => 4-Methyl-2-oxopentanoate + CO2  (cytosol)
   Genes: none (spontaneous)

11. 3-isopropylmalate dehydratase (IPPMIa), EC 4.2.1.33
   3-Carboxy-2-hydroxy-4-methylpentanoate <=> 2-Isopropylmaleate + H2O  (cytosol)
   Genes: WP_011372732.1 and WP_011373631.1

12. L-threonine deaminase (THRD_L), EC 4.3.1.19
   L-Threonine => 2-Oxobutanoate + Ammonium  (cytosol)
   Genes: WP_011372773.1

13. 2-aceto-2-hydroxybutanoate synthase (ACHBS), EC 2.2.1.6
   2-Oxobutanoate + H+ + Pyruvate => (S)-2-Aceto-2-hydroxybutanoate + CO2  (cytosol)
   Genes: WP_011372770.1 and WP_011372771.1

14. Ketol-acid reductoisomerase (2-Acetolactate) (KARA2), EC 1.1.1.86
   (S)-2-Aceto-2-hydroxybutanoate + H+ + NADPH <=> (R)-2,3-Dihydroxy-3-methylpentanoate + NADP+  (cytosol)
   Genes: WP_011372174.1

15. Dihydroxy-acid dehydratase (2,3-dihydroxy-3-methylpentanoate) (DHAD2), EC 4.2.1.9
   (R)-2,3-Dihydroxy-3-methylpentanoate => (S)-3-Methyl-2-oxopentanoate + H2O  (cytosol)
   Genes: WP_011371701.1